Coenzyme metabolism > chlorophyll metabolism > chlorophyll catabolism > PAO-phyllobilin pathway > magnesium dechelatase (SGR)
Capsicum annuum, MapMan bin assignment (PLAZA 5.0)

Identifier: 7.13.2.5.1
Parent bin: Coenzyme metabolism > chlorophyll metabolism > chlorophyll catabolism > PAO-phyllobilin pathway

Genes assigned to this bin (2):
- CAN.G46.19
- CAN.G981.58
